A KEGG organism pathway
Organism: Arenibacter antarcticus (Prokaryotes > Bacteria > Bacteroidota > Arenibacter)
Derived from the reference map by orthology, which does not show that the pathway is active here.
Only part of this genome's gene assignments is listed here.

[Reaction sequence 1]
Step 1: Acetyl-[acyl-carrier protein] + Malonyl-[acyl-carrier protein] => Acetoacetyl-[acp]. Acetyl-[acyl-carrier protein] + Malonyl-[acyl-carrier protein] <=> Acetoacetyl-[acp] + CO2 + Acyl-carrier protein (R04355, EC 2.3.1.179, 2.3.1.41). Catalysed by 3-oxoacyl-[acyl-carrier-protein] synthase I: fabB_1 (KCTC52924_00192), fabF_1 (KCTC52924_00204), fabF_2 (KCTC52924_00207), fabB_2 (KCTC52924_03315); 3-oxoacyl-[acyl-carrier-protein] synthase II: fabF_4 (KCTC52924_01498), fabF_5 (KCTC52924_02767).
Step 2: Acetoacetyl-[acp] <=> (3R)-3-Hydroxybutanoyl-[acyl-carrier protein]. (3R)-3-Hydroxybutanoyl-[acyl-carrier protein] + NADP+ <=> Acetoacetyl-[acp] + NADPH + H+ (R04533, EC 1.1.1.100). Catalysed by 3-oxoacyl-[acyl-carrier protein] reductase: baiA_1 (KCTC52924_00138), fabG_1 (KCTC52924_00191), fabG_2 (KCTC52924_02060), fabG_3 (KCTC52924_03162).
Step 3: (3R)-3-Hydroxybutanoyl-[acyl-carrier protein] <=> But-2-enoyl-[acyl-carrier protein]. (3R)-3-Hydroxybutanoyl-[acyl-carrier protein] <=> But-2-enoyl-[acyl-carrier protein] + H2O (R04428, EC 4.2.1.59). Catalysed by UDP-3-O-[3-hydroxymyristoyl] N-acetylglucosamine deacetylase / 3-hydroxyacyl-[acyl-carrier-protein] dehydratase: lpxC (KCTC52924_03157).
Step 4: But-2-enoyl-[acyl-carrier protein] <=> Butyryl-[acp]. Butyryl-[acp] + NAD+ <=> But-2-enoyl-[acyl-carrier protein] + NADH + H+ (R04429, EC 1.3.1.9). Catalysed by enoyl-[acyl-carrier protein] reductase I: fabI (KCTC52924_03945); enoyl-[acyl-carrier protein] reductase / trans-2-enoyl-CoA reductase (NAD+): fabV (KCTC52924_02131). Alternatively: Butyryl-[acp] + NADP+ <=> But-2-enoyl-[acyl-carrier protein] + NADPH + H+ (R04430, EC 1.3.1.10). Catalysed by enoyl-[acyl-carrier protein] reductase I: fabI.
Step 5: Butyryl-[acp] + Malonyl-[acyl-carrier protein] => 3-Oxohexanoyl-[acp]. Butyryl-[acp] + Malonyl-[acyl-carrier protein] <=> 3-Oxohexanoyl-[acp] + CO2 + Acyl-carrier protein (R04952, EC 2.3.1.179, 2.3.1.41). Catalysed by 3-oxoacyl-[acyl-carrier-protein] synthase I: fabB_1, fabF_1, fabF_2, fabB_2; 3-oxoacyl-[acyl-carrier-protein] synthase II: fabF_4, fabF_5.
Step 6: 3-Oxohexanoyl-[acp] <=> (3R)-3-Hydroxyhexanoyl-[acyl-carrier protein]. (3R)-3-Hydroxyhexanoyl-[acyl-carrier protein] + NADP+ <=> 3-Oxohexanoyl-[acp] + NADPH + H+ (R04953, EC 1.1.1.100). Catalysed by 3-oxoacyl-[acyl-carrier protein] reductase: baiA_1, fabG_1, fabG_2, fabG_3.
Step 7: (3R)-3-Hydroxyhexanoyl-[acyl-carrier protein] <=> trans-Hex-2-enoyl-[acp]. (3R)-3-Hydroxyhexanoyl-[acyl-carrier protein] <=> trans-Hex-2-enoyl-[acp] + H2O (R04954, EC 4.2.1.59). Catalysed by UDP-3-O-[3-hydroxymyristoyl] N-acetylglucosamine deacetylase / 3-hydroxyacyl-[acyl-carrier-protein] dehydratase: lpxC.
Step 8: trans-Hex-2-enoyl-[acp] <=> Hexanoyl-[acp]. Hexanoyl-[acp] + NAD+ <=> trans-Hex-2-enoyl-[acp] + NADH + H+ (R04955, EC 1.3.1.9). Catalysed by enoyl-[acyl-carrier protein] reductase I: fabI; enoyl-[acyl-carrier protein] reductase / trans-2-enoyl-CoA reductase (NAD+): fabV. Alternatively: Hexanoyl-[acp] + NADP+ <=> trans-Hex-2-enoyl-[acp] + NADPH + H+ (R04956, EC 1.3.1.10). Catalysed by enoyl-[acyl-carrier protein] reductase I: fabI.
Step 9: Hexanoyl-[acp] + Malonyl-[acyl-carrier protein] => 3-Oxooctanoyl-[acp]. Hexanoyl-[acp] + Malonyl-[acyl-carrier protein] <=> 3-Oxooctanoyl-[acp] + CO2 + Acyl-carrier protein (R04957, EC 2.3.1.179, 2.3.1.41). Catalysed by 3-oxoacyl-[acyl-carrier-protein] synthase I: fabB_1, fabF_1, fabF_2, fabB_2; 3-oxoacyl-[acyl-carrier-protein] synthase II: fabF_4, fabF_5.
Step 10: 3-Oxooctanoyl-[acp] <=> (3R)-3-Hydroxyoctanoyl-[acyl-carrier protein]. (3R)-3-Hydroxyoctanoyl-[acyl-carrier protein] + NADP+ <=> 3-Oxooctanoyl-[acp] + NADPH + H+ (R04536, EC 1.1.1.100). Catalysed by 3-oxoacyl-[acyl-carrier protein] reductase: baiA_1, fabG_1, fabG_2, fabG_3.
Step 11: (3R)-3-Hydroxyoctanoyl-[acyl-carrier protein] <=> trans-Oct-2-enoyl-[acp]. (3R)-3-Hydroxyoctanoyl-[acyl-carrier protein] <=> trans-Oct-2-enoyl-[acp] + H2O (R04537, EC 4.2.1.59). Catalysed by UDP-3-O-[3-hydroxymyristoyl] N-acetylglucosamine deacetylase / 3-hydroxyacyl-[acyl-carrier-protein] dehydratase: lpxC.
Step 12: trans-Oct-2-enoyl-[acp] <=> Octanoyl-[acp]. Octanoyl-[acp] + NAD+ <=> trans-Oct-2-enoyl-[acp] + NADH + H+ (R04958, EC 1.3.1.9). Catalysed by enoyl-[acyl-carrier protein] reductase I: fabI; enoyl-[acyl-carrier protein] reductase / trans-2-enoyl-CoA reductase (NAD+): fabV. Alternatively: Octanoyl-[acp] + NADP+ <=> trans-Oct-2-enoyl-[acp] + NADPH + H+ (R04959, EC 1.3.1.10). Catalysed by enoyl-[acyl-carrier protein] reductase I: fabI.
Step 13: Octanoyl-[acp] + Malonyl-[acyl-carrier protein] => 3-Oxodecanoyl-[acp]. Octanoyl-[acp] + Malonyl-[acyl-carrier protein] <=> 3-Oxodecanoyl-[acp] + CO2 + Acyl-carrier protein (R04960, EC 2.3.1.179, 2.3.1.41). Catalysed by 3-oxoacyl-[acyl-carrier-protein] synthase I: fabB_1, fabF_1, fabF_2, fabB_2; 3-oxoacyl-[acyl-carrier-protein] synthase II: fabF_4, fabF_5.
Step 14: 3-Oxodecanoyl-[acp] <=> (3R)-3-Hydroxydecanoyl-[acyl-carrier protein]. (3R)-3-Hydroxydecanoyl-[acyl-carrier protein] + NADP+ <=> 3-Oxodecanoyl-[acp] + NADPH (R04534, EC 1.1.1.100). Catalysed by 3-oxoacyl-[acyl-carrier protein] reductase: baiA_1, fabG_1, fabG_2, fabG_3.
Step 15: (3R)-3-Hydroxydecanoyl-[acyl-carrier protein] <=> trans-Dec-2-enoyl-[acp]. (3R)-3-Hydroxydecanoyl-[acyl-carrier protein] <=> trans-Dec-2-enoyl-[acp] + H2O (R04535, EC 4.2.1.59). Catalysed by UDP-3-O-[3-hydroxymyristoyl] N-acetylglucosamine deacetylase / 3-hydroxyacyl-[acyl-carrier-protein] dehydratase: lpxC.
Step 16: trans-Dec-2-enoyl-[acp] <=> Decanoyl-[acp]. Decanoyl-[acp] + NAD+ <=> trans-Dec-2-enoyl-[acp] + NADH + H+ (R04961, EC 1.3.1.9). Catalysed by enoyl-[acyl-carrier protein] reductase I: fabI; enoyl-[acyl-carrier protein] reductase / trans-2-enoyl-CoA reductase (NAD+): fabV. Alternatively: Decanoyl-[acp] + NADP+ <=> trans-Dec-2-enoyl-[acp] + NADPH + H+ (R04962, EC 1.3.1.10). Catalysed by enoyl-[acyl-carrier protein] reductase I: fabI.
Step 17: Decanoyl-[acp] + Malonyl-[acyl-carrier protein] => 3-Oxododecanoyl-[acp]. Decanoyl-[acp] + Malonyl-[acyl-carrier protein] <=> 3-Oxododecanoyl-[acp] + CO2 + Acyl-carrier protein (R04963, EC 2.3.1.179, 2.3.1.41). Catalysed by 3-oxoacyl-[acyl-carrier-protein] synthase I: fabB_1, fabF_1, fabF_2, fabB_2; 3-oxoacyl-[acyl-carrier-protein] synthase II: fabF_4, fabF_5.
Step 18: 3-Oxododecanoyl-[acp] <=> (3R)-3-Hydroxydodecanoyl-[acyl-carrier protein]. (3R)-3-Hydroxydodecanoyl-[acyl-carrier protein] + NADP+ <=> 3-Oxododecanoyl-[acp] + NADPH + H+ (R04964, EC 1.1.1.100). Catalysed by 3-oxoacyl-[acyl-carrier protein] reductase: baiA_1, fabG_1, fabG_2, fabG_3.
Step 19: (3R)-3-Hydroxydodecanoyl-[acyl-carrier protein] <=> trans-Dodec-2-enoyl-[acp]. (3R)-3-Hydroxydodecanoyl-[acyl-carrier protein] <=> trans-Dodec-2-enoyl-[acp] + H2O (R04965, EC 4.2.1.59). Catalysed by UDP-3-O-[3-hydroxymyristoyl] N-acetylglucosamine deacetylase / 3-hydroxyacyl-[acyl-carrier-protein] dehydratase: lpxC.
Step 20: trans-Dodec-2-enoyl-[acp] <=> Dodecanoyl-[acyl-carrier protein]. Dodecanoyl-[acyl-carrier protein] + NAD+ <=> trans-Dodec-2-enoyl-[acp] + NADH + H+ (R04724, EC 1.3.1.9). Catalysed by enoyl-[acyl-carrier protein] reductase I: fabI; enoyl-[acyl-carrier protein] reductase / trans-2-enoyl-CoA reductase (NAD+): fabV. Alternatively: Dodecanoyl-[acyl-carrier protein] + NADP+ <=> trans-Dodec-2-enoyl-[acp] + NADPH + H+ (R04725, EC 1.3.1.10). Catalysed by enoyl-[acyl-carrier protein] reductase I: fabI.
Step 21: Dodecanoyl-[acyl-carrier protein] + Malonyl-[acyl-carrier protein] => 3-Oxotetradecanoyl-[acp]. Dodecanoyl-[acyl-carrier protein] + Malonyl-[acyl-carrier protein] <=> 3-Oxotetradecanoyl-[acp] + CO2 + Acyl-carrier protein (R04726, EC 2.3.1.179, 2.3.1.41). Catalysed by 3-oxoacyl-[acyl-carrier-protein] synthase I: fabB_1, fabF_1, fabF_2, fabB_2; 3-oxoacyl-[acyl-carrier-protein] synthase II: fabF_4, fabF_5.
Step 22: 3-Oxotetradecanoyl-[acp] <=> (3R)-3-Hydroxytetradecanoyl-[acyl-carrier protein]. (3R)-3-Hydroxytetradecanoyl-[acyl-carrier protein] + NADP+ <=> 3-Oxotetradecanoyl-[acp] + NADPH + H+ (R04566, EC 1.1.1.100). Catalysed by 3-oxoacyl-[acyl-carrier protein] reductase: baiA_1, fabG_1, fabG_2, fabG_3.
Step 23: (3R)-3-Hydroxytetradecanoyl-[acyl-carrier protein] <=> trans-Tetradec-2-enoyl-[acp]. (3R)-3-Hydroxytetradecanoyl-[acyl-carrier protein] <=> trans-Tetradec-2-enoyl-[acp] + H2O (R04568, EC 4.2.1.59). Catalysed by UDP-3-O-[3-hydroxymyristoyl] N-acetylglucosamine deacetylase / 3-hydroxyacyl-[acyl-carrier-protein] dehydratase: lpxC.
Step 24: trans-Tetradec-2-enoyl-[acp] <=> Tetradecanoyl-[acp]. Tetradecanoyl-[acp] + NAD+ <=> trans-Tetradec-2-enoyl-[acp] + NADH + H+ (R04966, EC 1.3.1.9). Catalysed by enoyl-[acyl-carrier protein] reductase I: fabI; enoyl-[acyl-carrier protein] reductase / trans-2-enoyl-CoA reductase (NAD+): fabV. Alternatively: Tetradecanoyl-[acp] + NADP+ <=> trans-Tetradec-2-enoyl-[acp] + NADPH + H+ (R04967, EC 1.3.1.10). Catalysed by enoyl-[acyl-carrier protein] reductase I: fabI.
Step 25: Tetradecanoyl-[acp] + Malonyl-[acyl-carrier protein] => 3-Oxohexadecanoyl-[acp]. Tetradecanoyl-[acp] + Malonyl-[acyl-carrier protein] <=> 3-Oxohexadecanoyl-[acp] + CO2 + Acyl-carrier protein (R04968, EC 2.3.1.179, 2.3.1.41). Catalysed by 3-oxoacyl-[acyl-carrier-protein] synthase I: fabB_1, fabF_1, fabF_2, fabB_2; 3-oxoacyl-[acyl-carrier-protein] synthase II: fabF_4, fabF_5.
Step 26: 3-Oxohexadecanoyl-[acp] <=> (3R)-3-Hydroxypalmitoyl-[acyl-carrier protein]. (3R)-3-Hydroxypalmitoyl-[acyl-carrier protein] + NADP+ <=> 3-Oxohexadecanoyl-[acp] + NADPH + H+ (R04543, EC 1.1.1.100). Catalysed by 3-oxoacyl-[acyl-carrier protein] reductase: baiA_1, fabG_1, fabG_2, fabG_3.
Step 27: (3R)-3-Hydroxypalmitoyl-[acyl-carrier protein] <=> trans-Hexadec-2-enoyl-[acp]. (3R)-3-Hydroxypalmitoyl-[acyl-carrier protein] <=> trans-Hexadec-2-enoyl-[acp] + H2O (R04544, EC 4.2.1.59). Catalysed by UDP-3-O-[3-hydroxymyristoyl] N-acetylglucosamine deacetylase / 3-hydroxyacyl-[acyl-carrier-protein] dehydratase: lpxC.
Step 28: trans-Hexadec-2-enoyl-[acp] <=> Hexadecanoyl-[acp]. Hexadecanoyl-[acp] + NAD+ <=> trans-Hexadec-2-enoyl-[acp] + NADH + H+ (R04969, EC 1.3.1.9). Catalysed by enoyl-[acyl-carrier protein] reductase I: fabI; enoyl-[acyl-carrier protein] reductase / trans-2-enoyl-CoA reductase (NAD+): fabV. Alternatively: Hexadecanoyl-[acp] + NADP+ <=> trans-Hexadec-2-enoyl-[acp] + NADPH + H+ (R04970, EC 1.3.1.10). Catalysed by enoyl-[acyl-carrier protein] reductase I: fabI.

[Reaction sequence 2 (genes listed for only part of it)]
Step 1: Acetyl-CoA <=> Malonyl-CoA. ATP + Acetyl-CoA + HCO3- <=> ADP + Orthophosphate + Malonyl-CoA (R00742, EC 6.4.1.2). Catalysed by acetyl-CoA carboxylase, biotin carboxylase subunit: accC (KCTC52924_01443), accA1 (KCTC52924_02830); acetyl-CoA carboxylase carboxyl transferase subunit beta: accD (KCTC52924_02187); acetyl-CoA carboxylase biotin carboxyl carrier protein: accB (KCTC52924_01442).
Step 2: Malonyl-CoA => Malonyl-[acyl-carrier protein]. Malonyl-CoA + Acyl-carrier protein <=> CoA + Malonyl-[acyl-carrier protein] (R01626, EC 2.3.1.39). Catalysed by [acyl-carrier-protein] S-malonyltransferase: fabD (KCTC52924_00608).
Step 3: From the substrate of step 1: Acetyl-CoA => Acetyl-[acyl-carrier protein]. Reaction R01624.
Step 4: Acetyl-[acyl-carrier protein] + Malonyl-[acyl-carrier protein] => Acetoacetyl-[acp]. Reaction R04355 (fabB_1, fabF_1, fabF_2, fabB_2, fabF_4, fabF_5), as in step 1 of reaction sequence 1.
  Alternative to steps 3-4: Acetyl-CoA + Malonyl-[acyl-carrier protein] => Acetoacetyl-[acp]. Acetyl-CoA + Malonyl-[acyl-carrier protein] <=> Acetoacetyl-[acp] + CoA + CO2 (R10707, EC 2.3.1.180). Catalysed by 3-oxoacyl-[acyl-carrier-protein] synthase III: fabH_1 (KCTC52924_00196), fabH_2 (KCTC52924_01441), fabH_3 (KCTC52924_02045), fabH_4 (KCTC52924_02347).

[Further reactions]
  Acyl-[acyl-carrier protein] + Malonyl-[acyl-carrier protein] => 3-Oxoacyl-[acyl-carrier protein]. Acyl-[acyl-carrier protein] + Malonyl-[acyl-carrier protein] <=> 3-Oxoacyl-[acyl-carrier protein] + CO2 + Acyl-carrier protein (R02768, EC 2.3.1.179, 2.3.1.41). Catalysed by 3-oxoacyl-[acyl-carrier-protein] synthase I: fabB_1, fabF_1, fabF_2, fabB_2; 3-oxoacyl-[acyl-carrier-protein] synthase II: fabF_4, fabF_5.
  3-Oxoacyl-[acyl-carrier protein] <=> (3R)-3-Hydroxyacyl-[acyl-carrier protein]. (3R)-3-Hydroxyacyl-[acyl-carrier protein] + NADP+ <=> 3-Oxoacyl-[acyl-carrier protein] + NADPH + H+ (R02767, EC 1.1.1.100). Catalysed by 3-oxoacyl-[acyl-carrier protein] reductase: baiA_1, fabG_1, fabG_2, fabG_3.
  (3R)-3-Hydroxyacyl-[acyl-carrier protein] <=> trans-2,3-Dehydroacyl-[acyl-carrier protein]. (3R)-3-Hydroxyacyl-[acyl-carrier protein] <=> trans-2,3-Dehydroacyl-[acyl-carrier protein] + H2O (R10208, EC 4.2.1.59). Catalysed by UDP-3-O-[3-hydroxymyristoyl] N-acetylglucosamine deacetylase / 3-hydroxyacyl-[acyl-carrier-protein] dehydratase: lpxC.
  trans-2,3-Dehydroacyl-[acyl-carrier protein] <=> Acyl-[acyl-carrier protein]. Acyl-[acyl-carrier protein] + NAD+ <=> trans-2,3-Dehydroacyl-[acyl-carrier protein] + NADH + H+ (R01403, EC 1.3.1.9). Catalysed by enoyl-[acyl-carrier protein] reductase I: fabI; enoyl-[acyl-carrier protein] reductase / trans-2-enoyl-CoA reductase (NAD+): fabV.
  trans-2,3-Dehydroacyl-[acyl-carrier protein] <=> Acyl-[acyl-carrier protein]. Acyl-[acyl-carrier protein] + NADP+ <=> trans-2,3-Dehydroacyl-[acyl-carrier protein] + NADPH + H+ (R01404, EC 1.3.1.10). Catalysed by enoyl-[acyl-carrier protein] reductase I: fabI.
  Hexadecanoyl-[acp] + Malonyl-[acyl-carrier protein] => 3-Oxostearoyl-[acp]. Hexadecanoyl-[acp] + Malonyl-[acyl-carrier protein] <=> 3-Oxostearoyl-[acp] + Acyl-carrier protein + CO2 (R07762, EC 2.3.1.179, 2.3.1.41). Catalysed by 3-oxoacyl-[acyl-carrier-protein] synthase I: fabB_1, fabF_1, fabF_2, fabB_2; 3-oxoacyl-[acyl-carrier-protein] synthase II: fabF_4, fabF_5.
  3-Oxostearoyl-[acp] <=> (3R)-3-Hydroxyoctadecanoyl-[acyl-carrier protein]. 3-Oxostearoyl-[acp] + NADPH + H+ <=> (3R)-3-Hydroxyoctadecanoyl-[acyl-carrier protein] + NADP+ (R07763, EC 1.1.1.100). Catalysed by 3-oxoacyl-[acyl-carrier protein] reductase: baiA_1, fabG_1, fabG_2, fabG_3.
  (2E)-Octadecenoyl-[acp] <=> Octadecanoyl-[acyl-carrier protein]. (2E)-Octadecenoyl-[acp] + NADH + H+ <=> Octadecanoyl-[acyl-carrier protein] + NAD+ (R07765, EC 1.3.1.9). Catalysed by enoyl-[acyl-carrier protein] reductase I: fabI.
  Octadecanoyl-[acyl-carrier protein] => Oleoyl-[acyl-carrier protein]. Octadecanoyl-[acyl-carrier protein] + 2 Reduced ferredoxin + Oxygen + 2 H+ <=> Oleoyl-[acyl-carrier protein] + 2 Oxidized ferredoxin + 2 H2O (R03370, EC 1.14.19.2). Catalysed by acyl-[acyl-carrier protein] desaturase: KCTC52924_01527.
  Hexadecanoyl-[acp] => Hexadecenoyl-[acyl-carrier protein]. Hexadecanoyl-[acp] + 2 Reduced ferredoxin + Oxygen + 2 H+ <=> Hexadecenoyl-[acyl-carrier protein] + 2 Oxidized ferredoxin + 2 H2O (R08161, EC 1.14.19.2). Catalysed by acyl-[acyl-carrier protein] desaturase: KCTC52924_01527.

This pathway is Fatty acid biosynthesis - Arenibacter antarcticus.
KEGG pathway aanr00061
Class: Metabolism > Lipid metabolism

[Modules complete in this genome]
  Fatty acid biosynthesis, elongation (M00083)
